A KEGG organism pathway
Organism: Natronosporangium hydrolyticum (Prokaryotes > Bacteria > Actinomycetota > Natronosporangium)
Genes are placed on KEGG's reference pathway by orthology. The organism may not use every step.
Only part of this genome's gene assignments is listed here.

## Reactions
  Propenoyl-CoA <=> 3-Hydroxypropionyl-CoA. 3-Hydroxypropionyl-CoA <=> Propenoyl-CoA + H2O (R03045, EC 4.2.1.17). Catalysed by enoyl-CoA hydratase: JQS43_06445, JQS43_09110.
  beta-Alanine => Pantothenate. ATP + (R)-Pantoate + beta-Alanine <=> AMP + Diphosphate + Pantothenate (R02473, EC 6.3.2.1). Catalysed by pantoate--beta-alanine ligase: JQS43_01285.
  L-Aspartate => beta-Alanine. L-Aspartate <=> beta-Alanine + CO2 (R00489, EC 4.1.1.11). Catalysed by aspartate 1-decarboxylase: JQS43_01280.
  5,6-Dihydrouracil <=> 3-Ureidopropionate. 5,6-Dihydrouracil + H2O <=> 3-Ureidopropionate (R02269, EC 3.5.2.2). Catalysed by dihydropyrimidinase: JQS43_11995.
  3-Ureidopropionate <=> beta-Alanine. 3-Ureidopropionate + H2O <=> beta-Alanine + CO2 + Ammonia (R00905, EC 3.5.1.6). Catalysed by beta-ureidopropionase / N-carbamoyl-L-amino-acid hydrolase: JQS43_19800.
  3-Aminopropanal => beta-Alanine. 3-Aminopropanal + NAD+ + H2O <=> beta-Alanine + NADH + H+ (R00904, EC 1.2.1.3). Catalysed by aldehyde dehydrogenase (NAD+): JQS43_03760, JQS43_06000, JQS43_15460.
  4-Aminobutyraldehyde => 4-Aminobutanoate. 4-Aminobutyraldehyde + NAD+ + H2O <=> 4-Aminobutanoate + NADH + H+ (R02549, EC 1.2.1.3). Catalysed by aldehyde dehydrogenase (NAD+): JQS43_03760, JQS43_06000, JQS43_15460.
  1,3-Diaminopropane => 3-Aminopropanal. 1,3-Diaminopropane + Oxygen + H2O <=> 3-Aminopropanal + Ammonia + Hydrogen peroxide (R03139, EC 1.4.3.21). Catalysed by primary-amine oxidase: JQS43_06015.

This pathway is beta-Alanine metabolism - Natronosporangium hydrolyticum.
KEGG pathway nhy00410
Class: Metabolism > Metabolism of other amino acids
